ubiquinol-8 biosynthesis (prokaryotic)

Organism: Ruegeria pomeroyi DSS-3
Source: RPOM246200Cyc 24.0 (computationally predicted pathway/genome database)

Reactions in order:
1. all-trans-octaprenyl diphosphate + 4-hydroxybenzoate => 4-hydroxy-3-octaprenylbenzoate + diphosphate (EC 2.5.1.39; 4OHBENZOATE-OCTAPRENYLTRANSFER-RXN)
   enzyme: 4-hydroxybenzoate octaprenyltransferase, encoded by SPO_RS18390
2. H+ + 4-hydroxy-3-octaprenylbenzoate => 2-octaprenylphenol + CO2 (EC 4.1.1.98; 3-OCTAPRENYL-4-OHBENZOATE-DECARBOX-RXN)
   no enzyme is linked to this step in the database
3. 2-octaprenylphenol + dioxygen + NADPH + H+ => 3-(all-trans-octaprenyl)benzene-1,2-diol + H2O + NADP+ (EC 1.14.13; 2-OCTAPRENYLPHENOL-HYDROX-RXN)
   enzyme: 2-octaprenylphenol hydroxylase, encoded by SPO_RS17310; evidence: computational, PMID 15189570
4. S-adenosyl-L-methionine + 3-(all-trans-octaprenyl)benzene-1,2-diol => H+ + 2-methoxy-6-(all-trans-octaprenyl)phenol + S-adenosyl-L-homocysteine (EC 2.1.1.222; 2-OCTAPRENYL-6-OHPHENOL-METHY-RXN)
   enzyme: bifunctional 3-demethylubiquinone 3-O-methyltransferase/2-octaprenyl-6-hydroxy phenol methylase, encoded by SPO_RS00340
5. 2-methoxy-6-(all-trans-octaprenyl)phenol + dioxygen + NADPH + H+ => 2-methoxy-6-all trans-octaprenyl-1,4-benzoquinol + H2O + NADP+ (EC 1.14.13; 2-OCTAPRENYL-6-METHOXYPHENOL-HYDROX-RXN)
   enzyme: 2-octaprenyl-6-methoxyphenyl hydroxylase, encoded by SPO_RS06995, SPO_RS17310
6. S-adenosyl-L-methionine + 2-methoxy-6-all trans-octaprenyl-1,4-benzoquinol => H+ + S-adenosyl-L-homocysteine + 6-methoxy-3-methyl-2-all-trans-octaprenyl-1,4-benzoquinol (EC 2.1.1.201; 2-OCTAPRENYL-METHOXY-BENZOQ-METH-RXN)
   enzyme: bifunctional demethylmenaquinone methyltransferase/2-methoxy-6-polyprenyl-1,4-benzoquinol methylase, encoded by SPO_RS00745
7. 6-methoxy-3-methyl-2-all-trans-octaprenyl-1,4-benzoquinol + dioxygen + a reduced two electron carrier => 3-demethylubiquinol-8 + H2O + an oxidized electron carrier (EC 1.14.13; OCTAPRENYL-METHYL-METHOXY-BENZOQ-OH-RXN)
   enzyme: 2-octaprenyl-3-methyl-6-methoxy-1,4-benzoquinol hydroxylase, encoded by SPO_RS17310; evidence: computational, PMID 15189570
8. S-adenosyl-L-methionine + 3-demethylubiquinol-8 => H+ + ubiquinol-8 + S-adenosyl-L-homocysteine (EC 2.1.1.64; DHHB-METHYLTRANSFER-RXN)
   enzyme: bifunctional 3-demethylubiquinone 3-O-methyltransferase/2-octaprenyl-6-hydroxy phenol methylase, encoded by SPO_RS00340

Genes (5): SPO_RS18390, SPO_RS17310, SPO_RS00340, SPO_RS06995, SPO_RS00745

Identifier: PWY-6708
Synonyms: ubiquinone-8 biosynthesis (prokaryotic)
Pathway class: Ubiquinol Biosynthesis
Evidence: computational
